One subsystem of EMBL GEMs Nitratireductor basaltis UMTGB225, a genome-scale metabolic model of Nitratireductor basaltis UMTGB225: 11 reactions and 6 genes.
The model file names no subsystems; reactions are grouped by the subsystem or pathway that their identifiers have in BiGG, VMH, KEGG or MetaCyc, so a group may be only a fragment of its pathway.

1. Murein D,D-carboxypeptidase (murein5p3p) (periplasm), EC 3.4.16.4
   H2O + Two linked disacharide pentapeptide and tripeptide murein units (uncrosslinked, middle of chain) -> D-Alanine + Two linked disacharide tetrapeptide and tripeptide murein units (uncrosslinked, middle of chain)  (periplasm)
   Genes: WP_051914165.1 or WP_081871102.1

2. Murein polymerizing transglycosylase
   2 Undecaprenyl-diphospho-N-acetylmuramoyl-(N-acetylglucosamine)-L-ala-D-glu-meso-2,6-diaminopimeloyl-D-ala-D-ala [cytosol] -> 2 H+ [cytosol] + 2 Undecaprenyl diphosphate [cytosol] + Two linked disacharide pentapeptide murein units (uncrosslinked, middle of chain) [periplasm]
   Genes: WP_036480523.1 or WP_036483889.1 or WP_036485124.1

3. Murein crosslinking transpeptidase 1A:(A2pm->D-ala) (periplasm)
   Two linked disacharide pentapeptide murein units (uncrosslinked, middle of chain) -> D-Alanine + Two disacharide linked murein units, pentapeptide crosslinked tetrapeptide (A2pm->D-ala) (middle of chain)  (periplasm)

4. Murein D,D-carboxypeptidase (murein5px4p) (periplasm), EC 3.4.16.4
   H2O + Two disacharide linked murein units, pentapeptide crosslinked tetrapeptide (A2pm->D-ala) (middle of chain) -> D-Alanine + Two disacharide linked murein units, tetrapeptide corsslinked tetrapeptide (A2pm->D-ala) (middle of chain)  (periplasm)
   Genes: WP_051914165.1 or WP_081871102.1

5. Murein crosslinking transpeptidase 1B:(A2pm->A2pm) (periplasm)
   Two linked disacharide pentapeptide murein units (uncrosslinked, middle of chain) -> D-Alanyl-D-alanine + Two disacharide linked murein units, pentapeptide corsslinked tripeptide (A2pm->A2pm) (middle of chain)  (periplasm)

6. Murein L,D-carboxypeptidase (murein5px3p) (periplasm), EC 3.4.17.13
   H2O + Two disacharide linked murein units, pentapeptide corsslinked tripeptide (A2pm->A2pm) (middle of chain) -> D-Alanyl-D-alanine + Two disacharide linked murein units, tripeptide crosslinked tripeptide (A2pm->A2pm) (middle of chain)  (periplasm)

7. Murein D,D-carboxypeptidase (murein5p5p) (periplasm), EC 3.4.16.4
   H2O + Two linked disacharide pentapeptide murein units (uncrosslinked, middle of chain) -> D-Alanine + Two linked disacharide pentapeptide and tetrapeptide murein units (uncrosslinked, middle of chain)  (periplasm)
   Genes: WP_051914165.1 or WP_081871102.1

8. Murein D,D-carboxypeptidase (murein5p4p) (periplasm), EC 3.4.16.4
   H2O + Two linked disacharide pentapeptide and tetrapeptide murein units (uncrosslinked, middle of chain) -> D-Alanine + Two linked disacharide tetrapeptide murein units (uncrosslinked, middle of chain)  (periplasm)
   Genes: WP_051914165.1 or WP_081871102.1

9. Murein polymerizing transglycosylase 2 (three linked units)
   Undecaprenyl-diphospho-N-acetylmuramoyl-(N-acetylglucosamine)-L-ala-D-glu-meso-2,6-diaminopimeloyl-D-ala-D-ala [cytosol] + Two linked disacharide pentapeptide murein units (uncrosslinked, middle of chain) [periplasm] -> H+ [cytosol] + Undecaprenyl diphosphate [cytosol] + Three linked disacharide pentapeptide murein units (uncrosslinked, middle of chain) [periplasm]
   Genes: WP_036485869.1

10. Murein crosslinking transpeptidase 1A:(A2pm->D-ala) (periplasm)
   Three linked disacharide pentapeptide murein units (uncrosslinked, middle of chain) -> 2 D-Alanine + Three disacharide linked murein units (pentapeptide crosslinked tetrapeptide (A2pm->D-ala) tetrapeptide corsslinked tetrapeptide (A2pm->D-ala)) (middle of chain)  (periplasm)

11. Murein D,D-carboxypeptidase (murein5px4px4p) (periplasm), EC 3.4.16.4
   H2O + Three disacharide linked murein units (pentapeptide crosslinked tetrapeptide (A2pm->D-ala) tetrapeptide corsslinked tetrapeptide (A2pm->D-ala)) (middle of chain) -> D-Alanine + Three disacharide linked murein units (tetrapeptide crosslinked tetrapeptide (A2pm->D-ala) & tetrapeptide corsslinked tetrapeptide (A2pm->D-ala)) (middle of chain)  (periplasm)
   Genes: WP_051914165.1 or WP_081871102.1

Genes: WP_051914165.1, WP_081871102.1, WP_036480523.1, WP_036483889.1, WP_036485124.1, WP_036485869.1

Subsystem: Murein Biosynthesis